AGORA2 Prevotella histicola F0411: Transport, periplasmatic
Organism: Prevotella histicola F0411
166 reactions.
Reactions are grouped by the subsystem they have in other AGORA2 strains.

- meso-2,6-Diaminoheptanedioate [extracellular] <-> meso-2,6-Diaminoheptanedioate [periplasm]. meso-2,6-Diaminoheptanedioate diffusion extracellular to periplasm, no gene assigned.
- meso-2,6-Diaminoheptanedioate [periplasm] + H+ [periplasm] <-> meso-2,6-Diaminoheptanedioate [cytoplasm] + H+ [cytoplasm]. meso-2,6-Diaminoheptanedioate transport via proton symport, reversible, periplasmatic, no gene assigned.
- Acetate [extracellular] <-> Acetate [periplasm]. acetate diffusion extracellular to periplasm, no gene assigned.
- Acetate [periplasm] <-> Acetate [cytoplasm]. acetate transporter, periplasmatic, no gene assigned.
- Adenosine [extracellular] <-> Adenosine [periplasm]. Adenosine diffusion extracellular to periplasm, no gene assigned.
- Adenosine [periplasm] + H+ [periplasm] <-> Adenosine [cytoplasm] + H+ [cytoplasm]. Adenosine Transport Cnt3, periplasmatic, no gene assigned.
- Adenosylcobalamin [extracellular] <-> Adenosylcobalamin [periplasm]. Adenosylcobalamin diffusion extracellular to periplasm, no gene assigned.
- Adenosylcobalamin [periplasm] + ATP [cytoplasm] + H2O [cytoplasm] -> Adenosylcobalamin [cytoplasm] + ADP [cytoplasm] + H+ [cytoplasm] + phosphate [cytoplasm]. Adenosylcobalamin transport via ABC system, periplasmatic, no gene assigned.
- L-alanine [extracellular] <-> L-alanine [periplasm]. L-alanine diffusion extracellular to periplasm, no gene assigned.
- L-alanine [periplasm] + H+ [periplasm] <-> L-alanine [cytoplasm] + H+ [cytoplasm]. L-Alanine Reversible Transport via Proton Symport, periplasmatic, no gene assigned.
- L-arginine [extracellular] <-> L-arginine [periplasm]. L-arginine diffusion extracellular to periplasm, no gene assigned.
- L-arginine [periplasm] + H+ [periplasm] -> L-arginine [cytoplasm] + H+ [cytoplasm]. L arginine transport in via proton symport, periplasmatic, no gene assigned.
- Brivudine [extracellular] <-> Brivudine [periplasm]. Brivudine diffusion extracellular to periplasm, no gene assigned.
- Brivudine [periplasm] + H+ [periplasm] -> Brivudine [cytoplasm] + H+ [cytoplasm]. Brivudine transport in via proton symport, periplasmatic, no gene assigned.
- (E)-5-(2-Bromovinyl)Uracil [cytoplasm] -> (E)-5-(2-Bromovinyl)Uracil [periplasm]. (E)-5-(2-Bromovinyl)Uracil export, periplasmatic, no gene assigned.
- (E)-5-(2-Bromovinyl)Uracil [extracellular] <-> (E)-5-(2-Bromovinyl)Uracil [periplasm]. (E)-5-(2-Bromovinyl)Uracil diffusion extracellular to periplasm, no gene assigned.
- calcium(2+) [extracellular] <-> calcium(2+) [periplasm]. calcium(2+) diffusion extracellular to periplasm (EC 3.6.3.8), no gene assigned.
- calcium(2+) [periplasm] + H+ [cytoplasm] -> calcium(2+) [cytoplasm] + H+ [periplasm]. Calcium transport via proton antiport, irreversible, periplasmatic, no gene assigned.
- Cob(I)alamin [extracellular] <-> Cob(I)alamin [periplasm]. Cob(I)alamin diffusion extracellular to periplasm, no gene assigned.
- ATP [cytoplasm] + Cob(I)alamin [periplasm] + H2O [cytoplasm] -> ADP [cytoplasm] + Cob(I)alamin [cytoplasm] + H+ [cytoplasm] + phosphate [cytoplasm]. Cob(1)alamin transport via ABC system, periplasmatic (EC 3.6.3.33), no gene assigned.
- Cob(II)alamin [extracellular] <-> Cob(II)alamin [periplasm]. Cob(II)alamin diffusion extracellular to periplasm, no gene assigned.
- ATP [cytoplasm] + Cob(II)alamin [periplasm] + H2O [cytoplasm] -> ADP [cytoplasm] + Cob(II)alamin [cytoplasm] + H+ [cytoplasm] + phosphate [cytoplasm]. Cob(II)alamin transport via ABC system, periplasmatic, no gene assigned.
- ATP [cytoplasm] + Cadmium [cytoplasm] + H2O [cytoplasm] -> ADP [cytoplasm] + Cadmium [periplasm] + H+ [cytoplasm] + phosphate [cytoplasm]. cadmium transport out via ABC system, periplasmatic, no gene assigned.
- Cadmium [cytoplasm] + H+ [periplasm] + potassium [periplasm] <-> Cadmium [periplasm] + H+ [cytoplasm] + potassium [cytoplasm]. cadmium transport out via antiport, reversible, periplasmatic, no gene assigned.
- Cadmium [extracellular] <-> Cadmium [periplasm]. Cadmium diffusion extracellular to periplasm, no gene assigned.
- potassium [periplasm] <-> potassium [cytoplasm]. potassium transport via uniport reversible (facilitated diffusion), periplasmatic, no gene assigned.
- H+ [periplasm] + potassium [cytoplasm] -> H+ [cytoplasm] + potassium [periplasm]. potassium proton antiporter irreversible, periplasmatic, no gene assigned.
- potassium [extracellular] <-> potassium [periplasm]. potassium diffusion extracellular to periplasm, no gene assigned.
- H+ [periplasm] + potassium [periplasm] + Zinc [cytoplasm] <-> H+ [cytoplasm] + potassium [cytoplasm] + Zinc [periplasm]. ZN2t4, periplasmatic, no gene assigned.
- Zinc [extracellular] <-> Zinc [periplasm]. Zinc diffusion extracellular to periplasm, no gene assigned.
- Chloride [extracellular] <-> Chloride [periplasm]. Chloride diffusion extracellular to periplasm, no gene assigned.
- Chloride [periplasm] <-> Chloride [cytoplasm]. Major Facilitator(MFS) TCDB:2.A.1.14.6, periplasmatic, no gene assigned.
- CO2 [extracellular] <-> CO2 [periplasm]. carbon dioxide diffusion extracellular to periplasm, no gene assigned.
- CO2 [periplasm] <-> CO2 [cytoplasm]. CO2 Transporter via Diffusion, periplasmatic, no gene assigned.
- Co2+ [extracellular] <-> Co2+ [periplasm]. Co2+ diffusion extracellular to periplasm, no gene assigned.
- Co2+ [cytoplasm] <-> Co2+ [periplasm]. cobalt transport in/out via permease (no H+), periplasmatic, no gene assigned.
- chromate [cytoplasm] + H+ [periplasm] <-> chromate [periplasm] + H+ [cytoplasm]. chromate transport out via proton antiport, periplasmatic, no gene assigned.
- chromate [extracellular] <-> chromate [periplasm]. chromate diffusion extracellular to periplasm, no gene assigned.
- Cu2+ [extracellular] <-> Cu2+ [periplasm]. Cu2+ diffusion extracellular to periplasm, no gene assigned.
- ATP [cytoplasm] + Cu2+ [periplasm] + H2O [cytoplasm] -> ADP [cytoplasm] + Cu2+ [cytoplasm] + H+ [cytoplasm] + phosphate [cytoplasm]. Copper transport via ABC system, periplasmatic, no gene assigned.
- ATP [cytoplasm] + Cu2+ [cytoplasm] + H2O [cytoplasm] -> ADP [cytoplasm] + Cu2+ [periplasm] + H+ [cytoplasm] + phosphate [cytoplasm]. Copper export via ATPase, periplasmatic, no gene assigned.
- Cytidine [extracellular] <-> Cytidine [periplasm]. Cytidine diffusion extracellular to periplasm, no gene assigned.
- Cytidine [periplasm] + H+ [periplasm] <-> Cytidine [cytoplasm] + H+ [cytoplasm]. Cytidine Transport in via Proton Symport, Reversible, periplasmatic, no gene assigned.
- 2-deoxyadenosine [extracellular] <-> 2-deoxyadenosine [periplasm]. 2-deoxyadenosine diffusion extracellular to periplasm, no gene assigned.
- 2-deoxyadenosine [periplasm] + H+ [periplasm] <-> 2-deoxyadenosine [cytoplasm] + H+ [cytoplasm]. deoxyadenosine transport in via proton symport reversible, periplasmatic, no gene assigned.
- Deoxycytidine [extracellular] <-> Deoxycytidine [periplasm]. Deoxycytidine diffusion extracellular to periplasm, no gene assigned.
- Deoxycytidine [periplasm] + H+ [periplasm] <-> Deoxycytidine [cytoplasm] + H+ [cytoplasm]. deoxycytidine transport in via proton symport reversible, periplasmatic, no gene assigned.
- Gemcitabine [extracellular] <-> Gemcitabine [periplasm]. Gemcitabine diffusion extracellular to periplasm, no gene assigned.
- ATP [cytoplasm] + Gemcitabine [periplasm] + H2O [cytoplasm] -> ADP [cytoplasm] + Gemcitabine [cytoplasm] + H+ [cytoplasm] + phosphate [cytoplasm]. Gemcitabine (2,2-difluorodeoxycytidine) Purine nucleoside ABC transporter, periplasmatic, no gene assigned.
- 2,2-Difluorodeoxyuridine [cytoplasm] -> 2,2-Difluorodeoxyuridine [periplasm]. 2,2-Difluorodeoxyuridine export, periplasmatic, no gene assigned.
- 2,2-Difluorodeoxyuridine [extracellular] <-> 2,2-Difluorodeoxyuridine [periplasm]. 2,2-Difluorodeoxyuridine diffusion extracellular to periplasm, no gene assigned.
- Deoxyguanosine [extracellular] <-> Deoxyguanosine [periplasm]. Deoxyguanosine diffusion extracellular to periplasm, no gene assigned.
- Deoxyguanosine [periplasm] + H+ [periplasm] -> Deoxyguanosine [cytoplasm] + H+ [cytoplasm]. deoxyguanosine transport in via proton symport, periplasmatic, no gene assigned.
- Deoxyinosine [extracellular] <-> Deoxyinosine [periplasm]. Deoxyinosine diffusion extracellular to periplasm, no gene assigned.
- Deoxyinosine [periplasm] + H+ [periplasm] -> Deoxyinosine [cytoplasm] + H+ [cytoplasm]. deoxyinosine transport in via proton symport, periplasmatic, no gene assigned.
- Deoxyuridine [extracellular] <-> Deoxyuridine [periplasm]. Deoxyuridine diffusion extracellular to periplasm, no gene assigned.
- Deoxyuridine [periplasm] + H+ [periplasm] -> Deoxyuridine [cytoplasm] + H+ [cytoplasm]. deoxyuridine transport in via proton symport, periplasmatic, no gene assigned.
- Fe2+ [extracellular] <-> Fe2+ [periplasm]. Fe2+ diffusion extracellular to periplasm, no gene assigned.
- ATP [cytoplasm] + Fe2+ [periplasm] + H2O [cytoplasm] -> ADP [cytoplasm] + Fe2+ [cytoplasm] + H+ [cytoplasm] + phosphate [cytoplasm]. iron (II) transport via ABC system, periplasmatic, no gene assigned.
- Fe3+ [extracellular] <-> Fe3+ [periplasm]. Fe3+ diffusion extracellular to periplasm, no gene assigned.
- ATP [cytoplasm] + Fe3+ [periplasm] + H2O [cytoplasm] -> ADP [cytoplasm] + Fe3+ [cytoplasm] + H+ [cytoplasm] + phosphate [cytoplasm]. iron (III) transport via ABC system, periplasmatic (EC 3.6.3.30), no gene assigned.
- Folate [extracellular] <-> Folate [periplasm]. Folate diffusion extracellular to periplasm, no gene assigned.
- Folate [periplasm] + H+ [periplasm] <-> Folate [cytoplasm] + H+ [cytoplasm]. FOLt, periplasmatic, no gene assigned.
- Formate [extracellular] <-> Formate [periplasm]. Formate diffusion extracellular to periplasm, no gene assigned.
- Formate [periplasm] <-> Formate [cytoplasm]. formate transport via diffusion, periplasmatic, no gene assigned.
- D-Fructose [extracellular] <-> D-Fructose [periplasm]. D-Fructose diffusion extracellular to periplasm, no gene assigned.
- D-Fructose [periplasm] + H+ [periplasm] <-> D-Fructose [cytoplasm] + H+ [cytoplasm]. D-fructose transport in via proton symport reversible, periplasmatic, no gene assigned.
- Fumarate [extracellular] <-> Fumarate [periplasm]. Fumarate diffusion extracellular to periplasm, no gene assigned.
- Fumarate [periplasm] + H+ [periplasm] -> Fumarate [cytoplasm] + H+ [cytoplasm]. fumarate irreversible transport via symport, periplasmatic, no gene assigned.
- D-Galactose [extracellular] <-> D-Galactose [periplasm]. D-Galactose diffusion extracellular to periplasm, no gene assigned.
- D-glucose [extracellular] <-> D-glucose [periplasm]. D-glucose diffusion extracellular to periplasm, no gene assigned.
- ATP [cytoplasm] + D-glucose [periplasm] + H2O [cytoplasm] -> ADP [cytoplasm] + D-glucose [cytoplasm] + H+ [cytoplasm] + phosphate [cytoplasm]. D-glucose transport via ABC system, periplasmatic (EC 3.6.3.17), no gene assigned.
- Glycerol [extracellular] <-> Glycerol [periplasm]. Glycerol diffusion extracellular to periplasm, no gene assigned.
- Glycerol [cytoplasm] <-> Glycerol [periplasm]. Glycerol Transport via Channel, periplasmatic, no gene assigned.
- Glycine [extracellular] <-> Glycine [periplasm]. Glycine diffusion extracellular to periplasm, no gene assigned.
- Glycine [periplasm] + Sodium [periplasm] <-> Glycine [cytoplasm] + Sodium [cytoplasm]. glycine reversible transport via sodium symport, periplasmatic, no gene assigned.
- Guanosine [extracellular] <-> Guanosine [periplasm]. Guanosine diffusion extracellular to periplasm, no gene assigned.
- Guanosine [periplasm] + H+ [periplasm] <-> Guanosine [cytoplasm] + H+ [cytoplasm]. Guanosine Transport in via Proton Symport Reversible, periplasmatic, no gene assigned.
- Oxidized glutathione [extracellular] <-> Oxidized glutathione [periplasm]. Oxidized glutathione diffusion extracellular to periplasm, no gene assigned.
- Oxidized glutathione [periplasm] -> Oxidized glutathione [cytoplasm]. oxidized glutathione irreversible uniport, periplasmatic, no gene assigned.
- H2O [extracellular] <-> H2O [periplasm]. Water diffusion extracellular to periplasm, no gene assigned.
- H2O [periplasm] <-> H2O [cytoplasm]. H2O Transport via Diffusion, periplasmatic, no gene assigned.
- Hydrogen sulfide [extracellular] <-> Hydrogen sulfide [periplasm]. Hydrogen sulfide diffusion extracellular to periplasm, no gene assigned.
- Hydrogen sulfide [periplasm] <-> Hydrogen sulfide [cytoplasm]. h2s transport (diffusion), periplasmatic, no gene assigned.
- ATP [cytoplasm] + H2O [cytoplasm] + Hg2+ [cytoplasm] -> ADP [cytoplasm] + H+ [cytoplasm] + Hg2+ [periplasm] + phosphate [cytoplasm]. Mercury (Hg+2) ABC transporter, periplasmatic, no gene assigned.
- Hg2+ [extracellular] <-> Hg2+ [periplasm]. Hg2+ diffusion extracellular to periplasm, no gene assigned.
- L-histidine [extracellular] <-> L-histidine [periplasm]. L-histidine diffusion extracellular to periplasm, no gene assigned.
- H+ [periplasm] + L-histidine [periplasm] <-> H+ [cytoplasm] + L-histidine [cytoplasm]. L-histidine reversible transport via proton symport, periplasmatic, no gene assigned.
- Hypoxanthine [extracellular] <-> Hypoxanthine [periplasm]. Hypoxanthine diffusion extracellular to periplasm, no gene assigned.
- Hypoxanthine [periplasm] -> Hypoxanthine [cytoplasm]. Hypoxanthine transport irreversible, periplasmatic, no gene assigned.
- H+ [extracellular] <-> H+ [periplasm]. proton diffusion extracellular to periplasm, no gene assigned.
- Inosine [extracellular] <-> Inosine [periplasm]. Inosine diffusion extracellular to periplasm, no gene assigned.
- H+ [periplasm] + Inosine [periplasm] <-> H+ [cytoplasm] + Inosine [cytoplasm]. Inosine Transport in via Proton Symport, Reversible, periplasmatic, no gene assigned.
- Isocaproate [extracellular] <-> Isocaproate [periplasm]. Isocaproate diffusion extracellular to periplasm, no gene assigned.
- H+ [periplasm] + Isocaproate [periplasm] <-> H+ [cytoplasm] + Isocaproate [cytoplasm]. Isocaproate transport via proton symport, periplasmatic, no gene assigned.
- Isovalerate, 3-Methylbutanoate [extracellular] <-> Isovalerate, 3-Methylbutanoate [periplasm]. Isovalerate, 3-Methylbutanoate diffusion extracellular to periplasm, no gene assigned.
- H+ [periplasm] + Isovalerate, 3-Methylbutanoate [periplasm] <-> H+ [cytoplasm] + Isovalerate, 3-Methylbutanoate [cytoplasm]. Isovalerate transport via proton symport, periplasmatic, no gene assigned.
- Lactulose [extracellular] <-> Lactulose [periplasm]. Lactulose diffusion extracellular to periplasm, no gene assigned.
- D-lactate [extracellular] <-> D-lactate [periplasm]. D-lactate diffusion extracellular to periplasm, no gene assigned.
- H+ [periplasm] + D-lactate [periplasm] <-> H+ [cytoplasm] + D-lactate [cytoplasm]. D-Lactate Transport via Proton Symport, periplasmatic, no gene assigned.
- Lactose [extracellular] <-> Lactose [periplasm]. Lactose diffusion extracellular to periplasm, no gene assigned.
- ATP [cytoplasm] + H2O [cytoplasm] + Lactose [periplasm] -> ADP [cytoplasm] + H+ [cytoplasm] + Lactose [cytoplasm] + phosphate [cytoplasm]. lactose transport via ABC system (import), periplasmatic, no gene assigned.
- L-leucine [extracellular] <-> L-leucine [periplasm]. L-leucine diffusion extracellular to periplasm, no gene assigned.
- H+ [periplasm] + L-leucine [periplasm] <-> H+ [cytoplasm] + L-leucine [cytoplasm]. L-leucine reversible transport via proton symport, periplasmatic, no gene assigned.
- L-lysine [extracellular] <-> L-lysine [periplasm]. L-lysine diffusion extracellular to periplasm, no gene assigned.
- H+ [periplasm] + L-lysine [cytoplasm] <-> H+ [cytoplasm] + L-lysine [periplasm]. L-lysine transport out via proton antiport reversible, periplasmatic, no gene assigned.
- Maltose [extracellular] <-> Maltose [periplasm]. Maltose diffusion extracellular to periplasm, no gene assigned.
- ATP [cytoplasm] + H2O [cytoplasm] + Maltose [periplasm] -> ADP [cytoplasm] + H+ [cytoplasm] + Maltose [cytoplasm] + phosphate [cytoplasm]. maltose transport via ABC system, periplasmatic (EC 3.6.3.19), no gene assigned.
- D-Mannose [extracellular] <-> D-Mannose [periplasm]. D-Mannose diffusion extracellular to periplasm, no gene assigned.
- ATP [cytoplasm] + H2O [cytoplasm] + D-Mannose [periplasm] -> ADP [cytoplasm] + H+ [cytoplasm] + D-Mannose [cytoplasm] + phosphate [cytoplasm]. mannose transport via ABC transporter, periplasmatic, no gene assigned.
- magnesium [extracellular] <-> magnesium [periplasm]. magnesium diffusion extracellular to periplasm, no gene assigned.
- ATP [cytoplasm] + H2O [cytoplasm] + magnesium [periplasm] -> ADP [cytoplasm] + H+ [cytoplasm] + magnesium [cytoplasm] + phosphate [cytoplasm]. magnesium transport via ABC system, periplasmatic, no gene assigned.
- Mn2+ [extracellular] <-> Mn2+ [periplasm]. Mn2+ diffusion extracellular to periplasm, no gene assigned.
- H+ [periplasm] + Mn2+ [periplasm] -> H+ [cytoplasm] + Mn2+ [cytoplasm]. manganese transport in via proton symport, periplasmatic, no gene assigned.
- Menaquinone 7 [extracellular] <-> Menaquinone 7 [periplasm]. Menaquinone 7 diffusion extracellular to periplasm, no gene assigned.
- Menaquinone 7 [periplasm] -> Menaquinone 7 [cytoplasm]. Menaquinone secretion (menaquinone 7), periplasmatic, no gene assigned.
- Sodium [extracellular] <-> Sodium [periplasm]. Sodium diffusion extracellular to periplasm, no gene assigned.
- H+ [periplasm] + Sodium [cytoplasm] <-> H+ [cytoplasm] + Sodium [periplasm]. Sodium Proton Antiporter (H:Na Is 1:1), periplasmatic, no gene assigned.
- Ammonium [periplasm] <-> Ammonium [cytoplasm]. Transport of Ammonium ion, periplasmatic, no gene assigned.
- Ammonium [extracellular] <-> Ammonium [periplasm]. Ammonium diffusion extracellular to periplasm, no gene assigned.
- O2 [periplasm] -> O2 [cytoplasm]. O2 transport in via diffusion, periplasmatic, no gene assigned.
- O2 [extracellular] <-> O2 [periplasm]. O2 diffusion extracellular to periplasm, no gene assigned.
- octadecanoate (n-C18:0) [extracellular] <-> octadecanoate (n-C18:0) [periplasm]. octadecanoate (n-C18:0) diffusion extracellular to periplasm, no gene assigned.
- H+ [periplasm] + octadecanoate (n-C18:0) [periplasm] -> H+ [cytoplasm] + octadecanoate (n-C18:0) [cytoplasm]. Octadecanoate transport via proton symport, periplasmatic, no gene assigned.
- Lead [extracellular] <-> Lead [periplasm]. Lead diffusion extracellular to periplasm, no gene assigned.
- ATP [cytoplasm] + H2O [cytoplasm] + Lead [cytoplasm] -> ADP [cytoplasm] + H+ [cytoplasm] + Lead [periplasm] + phosphate [cytoplasm]. Lead (Pb+2) ABC transporter, periplasmatic, no gene assigned.
- Protoheme [extracellular] <-> Protoheme [periplasm]. Protoheme diffusion extracellular to periplasm, no gene assigned.
- ATP [cytoplasm] + H2O [cytoplasm] + Protoheme [periplasm] -> ADP [cytoplasm] + H+ [cytoplasm] + Protoheme [cytoplasm] + phosphate [cytoplasm]. Heme transport via ABC system, periplasmatic, no gene assigned.
- 3 Sodium [periplasm] + phosphate [periplasm] <-> 3 Sodium [cytoplasm] + phosphate [cytoplasm]. Phosphate Transport In/Out via Three Na+ Symporter, periplasmatic, no gene assigned.
- phosphate [extracellular] <-> phosphate [periplasm]. hydrogenphosphate diffusion extracellular to periplasm, no gene assigned.
- L-proline [extracellular] <-> L-proline [periplasm]. L-proline diffusion extracellular to periplasm, no gene assigned.
- L-proline [periplasm] <-> L-proline [cytoplasm]. Transport of Proline via Pat4, periplasmatic, no gene assigned.
- Putrescine [extracellular] <-> Putrescine [periplasm]. Putrescine diffusion extracellular to periplasm, no gene assigned.
- H+ [periplasm] + Putrescine [periplasm] -> H+ [cytoplasm] + Putrescine [cytoplasm]. putrescine transport in via proton symport, periplasmatic, no gene assigned.
- Raffinose [extracellular] <-> Raffinose [periplasm]. Raffinose diffusion extracellular to periplasm, no gene assigned.
- ATP [cytoplasm] + H2O [cytoplasm] + Raffinose [periplasm] -> ADP [cytoplasm] + H+ [cytoplasm] + phosphate [cytoplasm] + Raffinose [cytoplasm]. raffinose transport via ABC system (import), periplasmatic, no gene assigned.
- L-serine [extracellular] <-> L-serine [periplasm]. L-serine diffusion extracellular to periplasm, no gene assigned.
- H+ [periplasm] + L-serine [periplasm] <-> H+ [cytoplasm] + L-serine [cytoplasm]. L-serine reversible transport via proton symport, periplasmatic, no gene assigned.
- Siroheme [extracellular] <-> Siroheme [periplasm]. Siroheme diffusion extracellular to periplasm, no gene assigned.
- ATP [cytoplasm] + H2O [cytoplasm] + Siroheme [periplasm] -> ADP [cytoplasm] + H+ [cytoplasm] + phosphate [cytoplasm] + Siroheme [cytoplasm]. Siroheme transport via ABC system, periplasmatic, no gene assigned.
- sulfate [extracellular] <-> sulfate [periplasm]. sulfate diffusion extracellular to periplasm, no gene assigned.
- H+ [periplasm] + sulfate [periplasm] <-> H+ [cytoplasm] + sulfate [cytoplasm]. sulfate transport in via proton symport, periplasmatic, no gene assigned.
- Spermidine [extracellular] <-> Spermidine [periplasm]. Spermidine diffusion extracellular to periplasm, no gene assigned.
- ATP [cytoplasm] + H2O [cytoplasm] + Spermidine [periplasm] -> ADP [cytoplasm] + H+ [cytoplasm] + phosphate [cytoplasm] + Spermidine [cytoplasm]. spermidine transport via ABC system, periplasmatic (EC 3.6.3.31), no gene assigned.
- Sorivudine [extracellular] <-> Sorivudine [periplasm]. Sorivudine diffusion extracellular to periplasm, no gene assigned.
- H+ [periplasm] + Sorivudine [periplasm] -> H+ [cytoplasm] + Sorivudine [cytoplasm]. Sorivudine transport in via proton symport, periplasmatic, no gene assigned.
- Succinate [extracellular] <-> Succinate [periplasm]. Succinate diffusion extracellular to periplasm, no gene assigned.
- H+ [periplasm] + Succinate [periplasm] <-> H+ [cytoplasm] + Succinate [cytoplasm]. succinate transport via proton symport, periplasmatic, no gene assigned.
- Sucrose [extracellular] <-> Sucrose [periplasm]. Sucrose diffusion extracellular to periplasm, no gene assigned.
- H+ [periplasm] + Sucrose [periplasm] -> H+ [cytoplasm] + Sucrose [cytoplasm]. sucrose transport in via proton symport, periplasmatic, no gene assigned.
- Thiamin [extracellular] <-> Thiamin [periplasm]. Thiamin diffusion extracellular to periplasm, no gene assigned.
- H+ [cytoplasm] + Thiamin [periplasm] <-> H+ [periplasm] + Thiamin [cytoplasm]. Thiamine Transport in via Proton Antiport, periplasmatic, no gene assigned.
- L-threonine [extracellular] <-> L-threonine [periplasm]. L-threonine diffusion extracellular to periplasm, no gene assigned.
- H+ [periplasm] + L-threonine [periplasm] <-> H+ [cytoplasm] + L-threonine [cytoplasm]. L-threonine reversible transport via proton symport, periplasmatic, no gene assigned.
- Thymidine [extracellular] <-> Thymidine [periplasm]. Thymidine diffusion extracellular to periplasm, no gene assigned.
- H+ [periplasm] + Thymidine [periplasm] <-> H+ [cytoplasm] + Thymidine [cytoplasm]. Thymidine Transport in via Proton Symport Reversible, periplasmatic, no gene assigned.
- L-tryptophan [extracellular] <-> L-tryptophan [periplasm]. L-tryptophan diffusion extracellular to periplasm, no gene assigned.
- H+ [periplasm] + L-tryptophan [periplasm] <-> H+ [cytoplasm] + L-tryptophan [cytoplasm]. L-tryptophan reversible transport via proton symport, periplasmatic, no gene assigned.
- tetradecanoate (n-C14:0) [extracellular] <-> tetradecanoate (n-C14:0) [periplasm]. tetradecanoate (n-C14:0) diffusion extracellular to periplasm, no gene assigned.
- H+ [periplasm] + tetradecanoate (n-C14:0) [periplasm] -> H+ [cytoplasm] + tetradecanoate (n-C14:0) [cytoplasm]. Tetradecanoate transport via proton symport, periplasmatic, no gene assigned.
- uracil [extracellular] <-> uracil [periplasm]. uracil diffusion extracellular to periplasm, no gene assigned.
- H+ [periplasm] + uracil [periplasm] -> H+ [cytoplasm] + uracil [cytoplasm]. uracil transport in via proton symport, periplasmatic, no gene assigned.
- Uridine [extracellular] <-> Uridine [periplasm]. Uridine diffusion extracellular to periplasm, no gene assigned.
- H+ [periplasm] + Uridine [periplasm] <-> H+ [cytoplasm] + Uridine [cytoplasm]. Uridine Transport in via Proton Symport Reversible, periplasmatic, no gene assigned.
- Xanthine [extracellular] <-> Xanthine [periplasm]. Xanthine diffusion extracellular to periplasm, no gene assigned.
- H+ [periplasm] + Xanthine [periplasm] -> H+ [cytoplasm] + Xanthine [cytoplasm]. xanthine transport in via proton symport, periplasmatic, no gene assigned.